# beta-Lactam resistance - Neorhizobium galegae bv. officinalis bv. officinalis HAMBI 1141
KEGG pathway ngl01501
Organism: Neorhizobium galegae bv. officinalis bv. officinalis HAMBI 1141 (Prokaryotes > Bacteria > Alphaproteobacteria > Neorhizobium)
Genes are placed on KEGG's reference pathway by orthology. The organism may not use every step.
Class: Human Diseases > Drug resistance: antimicrobial

## Interactions and regulation (reference wiring, genes placed by orthology)
  UDPMurNAc(oyl-L-Ala-D-gamma-Glu-L-Lys-D-Ala-D-Ala) inhibits RG1141_CH08920 [ampR].
  RG1141_CH14090 [nagZ]/RG1141_PA13200 [nagZ] indirectly inhibits RG1141_CH08920 [ampR].
  RG1141_CH08930 [oxa] inhibits beta-Lactam antibiotics.
  beta-Lactam antibiotics inhibits RG1141_CH08310 [mrcA] group (RG1141_CH08310 [mrcA], RG1141_CH12450 [mrcA], RG1141_CH42650 [mrcA], RG1141_CH23390 [mrcA]), RG1141_CH21040 [ftsI] and the complex of acrB + RG1141_CH38680 [acrA]/RG1141_PA10540 [acrA].

## Genes
  RG1141_CH14090: Beta-hexosaminidase A [K01207; EC 3.2.1.52]
  RG1141_PA13200: Beta-hexosamidase A [K01207; EC 3.2.1.52]
  RG1141_CH08920: LysR family transcriptional regulator [K17850]
  RG1141_CH38680: Acriflavine resistance protein A [K03585]
  RG1141_PA10540: Putative RND efflux membrane fusion protein [K03585]
  acrB (RG1141_CH38690): Multidrug efflux system protein AcrB [K18138]
  RG1141_CH08310: Penicillin-binding protein, 1A family [K05366; EC 2.4.99.28, 3.4.16.4]
  RG1141_CH12450: Penicillin-binding protein 1A [K05366; EC 2.4.99.28, 3.4.16.4]
  RG1141_CH42650: Putative penicillin-binding protein pbpC/mrcB-like [K05366; EC 2.4.99.28, 3.4.16.4]
  RG1141_CH23390: Putative penicillin-binding protein pbpC/mrcB-like [K05366; EC 2.4.99.28, 3.4.16.4]
  RG1141_CH21040: Peptidoglycan glycosyltransferase [K03587; EC 3.4.16.4]
  RG1141_CH08930: Class D beta-lactamase [K17838; EC 3.5.2.6]
